Porphyrin and chlorophyll metabolism in Hydra magnipapillata
Subsystem of Path2Models BMID000000142018, a genome-scale metabolic model of Hydra magnipapillata. It holds 19 reactions and 19 genes.
The model assigns no subsystems; reactions are grouped by the KEGG pathway of their KEGG reaction, so a group may be only a fragment of its pathway. Arrows are two-way because the pipeline did not curate directions.

- H(+) + glycine + succinyl-CoA(5-) <-> CoA + CO(2) + 5-aminolevulinate in the intracellular. succinyl-CoA:glycine C-succinyltransferase (decarboxylating) (EC 2.3.1.37), encoded by 100213708.
- H(+) + 2 H2O + porphobilinogen(1-) <-> 2 5-aminolevulinate in the intracellular. 5-aminolevulinate hydro-lyase (adding 5-aminolevulinate and cyclizing; porphobilinogen-forming) (EC 4.2.1.24), encoded by 100209337.
- 2 H(+) + dioxygen + coproporphyrinogen III(4-) <-> 2 CO(2) + 2 H2O + protoporphyrinogen(2-) in the intracellular. Coproporphyrinogen:oxygen oxidoreductase(decarboxylating) (EC 1.3.3.3), encoded by 100213358.
- 4 H(+) + uroporphyrinogen III(8-) <-> 4 CO(2) + coproporphyrinogen III(4-) in the intracellular. Uroporphyrinogen-III carboxy-lyase (EC 4.1.1.37), encoded by 100213262.
- 4 H(+) + uroporphyrinogen I <-> 4 CO(2) + coproporphyrinogen I in the intracellular. Uroporphyrinogen I carboxy-lyase (EC 4.1.1.37), encoded by 100213262.
- 2 CO(2) + 2 5'-deoxyadenosine + protoporphyrinogen(2-) + 2 L-methionine zwitterion <-> 2 S-adenosyl-L-methionine + coproporphyrinogen III(4-) in the intracellular. coproporphyrinogen-III:S-adenosyl-L-methionine oxidoreductase(decarboxylating) (EC 1.3.99.22), encoded by 100213358.
- 3 hydrogen peroxide + Protoporphyrin <-> protoporphyrinogen(2-) + 3 dioxygen in the intracellular. protoporphyrinogen-IX:oxygen oxidoreductase (EC 1.3.3.4), encoded by 100198990.
- 4 H(+) + 4 Fe(2+) + dioxygen <-> 4 Fe(3+) + 2 H2O in the intracellular. Fe(II):oxygen oxidoreductase (EC 1.16.3.1), encoded by 100199561 or 100200733 or 100204509 or 100207147 or 100212469.
- Protoporphyrin + 3 Menaquinol <-> protoporphyrinogen(2-) + 3 Menaquinone in the intracellular. protoporphyrinogen IX:menaquinone oxidoreductase (EC 1.3.5.3), encoded by 100198990.
- bis(beta-glucosyluronate)bilirubin + 2 H2O + 3 AH2 <-> 2 D-glucopyranuronate + 3 an oxidized electron acceptor + D-Urobilinogen in the intracellular. Bilirubin beta-diglucuronide glucuronosohydrolase (EC 1.-.-.-, 3.2.1.31), encoded by 100200074.
- holocytochrome c <-> heme b + Apocytochrome c in the intracellular. Cytochrome c apocytochrome-c-lyase (EC 4.4.1.17), encoded by 100208954.
- H2O + heme b + Farnesyl diphosphate <-> diphosphate(3-) + ferroheme o in the intracellular. protoheme IX farnesyltransferase (EC 2.5.1.-), encoded by 100208691.
- ferroheme o <-> heme a in the intracellular. R07412, encoded by 100207442.
- ATP + L-glutamate + tRNA(Glu) <-> diphosphate(3-) + AMP + L-glutamyl-tRNA(Glu) in the intracellular. L-glutamate:tRNA(Glu) ligase (AMP-forming) (EC 6.1.1.17, 6.1.1.24), encoded by 100202280.
- 2 H(+) + heme b <-> Fe(2+) + Protoporphyrin in the intracellular. protoheme ferro-lyase (protoporphyrin-forming) (EC 4.99.1.1), encoded by 100197646.
- H2O + uroporphyrinogen III(8-) <-> preuroporphyrinogen(8-) in the intracellular. Hydroxymethylbilane hydro-lyase(cyclizing) (EC 4.2.1.75), encoded by 100212963.
- H2O + 4 porphobilinogen(1-) <-> 4 NH4(+) + preuroporphyrinogen(8-) in the intracellular. porphobilinogen:(4-[2-carboxyethyl]-3-[carboxymethyl]pyrrol-2-yl)methyltransferase (hydrolysing) (EC 2.5.1.61, 4.2.1.24, 4.3.1.8), encoded by 100204272.
- H(+) + ATP + Cob(I)yrinate a,c diamide <-> adenosylcob(III)yrinate a,c-diamide + triphosphate(4-) in the intracellular. ATP:cob(I)yrinic acid-a,c-diamide Cobeta-adenosyltransferase (EC 2.5.1.17), encoded by 100215812.
- H(+) + cob(I)inamide + ATP <-> triphosphate(4-) + adenosylcobinamide in the intracellular. ATP:cobinamide Cobeta-adenosyltransferase (EC 2.5.1.17), encoded by 100215812.

Genes: 100213708, 100213358, 100200074, 100208954, 100208691, 100197646, 100199561, 100200733, 100204509, 100207147, 100212469, 100198990, 100213262, 100212963, 100204272, 100209337, 100202280, 100215812, 100207442